EMBL GEMs Pandoraea pnomenusa DSM 16536: Glutamate metabolism
Organism: Pandoraea pnomenusa DSM 16536
6 reactions and 7 genes.
The model file names no subsystems; reactions are grouped by the subsystem or pathway that their identifiers have in BiGG, VMH, KEGG or MetaCyc, so a group may be only a fragment of its pathway.

1. Glutaminase (GLUNpp), EC 6.3.5.5
   L-Glutamine + H2O => L-Glutamate + Ammonium  (periplasm)
   Genes: WP_048806323.1

2. Glutamine synthetase (GLNS), EC 6.3.1.2
   ATP + L-Glutamate + Ammonium => ADP + L-Glutamine + H+ + Phosphate  (cytosol)
   Genes: glnA

3. Glutaminase (GLUN), EC 6.3.5.5
   L-Glutamine + H2O => L-Glutamate + Ammonium  (cytosol)
   Genes: WP_025248938.1 or WP_048806323.1

4. Glutamate dehydrogenase  NAD (GLUDxi), EC 1.4.1.4
   L-Glutamate + H2O + NAD+ => 2-Oxoglutarate + H+ + NADH + Ammonium  (cytosol)
   Genes: X636_RS03900 or WP_081326998.1

5. Glutamate dehydrogenase (NADP) (GLUDy), EC 1.4.1.4
   L-Glutamate + H2O + NADP+ <=> 2-Oxoglutarate + H+ + NADPH + Ammonium  (cytosol)
   Genes: X636_RS03900

6. Glutamate synthase (NADPH) (GLUSy), EC 1.4.1.13
   2-Oxoglutarate + L-Glutamine + H+ + NADPH => 2 L-Glutamate + NADP+  (cytosol)
   Genes: X636_RS22470 and WP_048806765.1